Organism: Dokdonia sp. MED134
Source: GCF_000152925Cyc (gene list; steps from MetaCyc) (computationally predicted pathway/genome database)

Steps:
1. GDP-α-D-mannose => GDP-4-dehydro-α-D-rhamnose + H2O (EC 4.2.1.47)
2. GDP-4-dehydro-α-D-rhamnose => GDP-4-dehydro-6-deoxy-β-L-galactose (EC 5)
3. GDP-4-dehydro-6-deoxy-β-L-galactose + NADPH + H+ => GDP-β-L-fucose + NADP+ (EC 1)

Genes (2): MED134_RS09240, MED134_RS09245

Pathway name: GDP-L-fucose biosynthesis I (from GDP-D-mannose)

Identifier: PWY-66
Synonyms: GDP-L-fucose biosynthesis I (de novo synthesis)
Pathway class: GDP-sugar Biosynthesis
Part of: colanic acid building blocks biosynthesis; superpathway of GDP-mannose-derived O-antigen building blocks biosynthesis
Linked pathways: GDP-α-D-mannose -> GDP-mannose biosynthesis; GDP-α-D-mannose -> GDP-mannose biosynthesis
Expected taxonomic range: Bacteria; Eukaryota
Key reactions: GDP-L-fucose synthase; GDP-L-fucose synthase
References: PMID 12881408, 20035716, 9525924, 8910301

Summary (from the reference record of this pathway):
General Background

L-fucopyranose is an important monosaccharide found in a diverse array of organisms. It is a carbohydrate component of bacterial lipopolysaccharides, mammalian and plant glycoproteins (such as the human antigenic glycoproteins or glycolipids of erythrocyte membranes) and various plant cell wall polysaccharides. It is found in xyloglucans and rhamnogalacturonans I and II. Fucosylation is performed by fucosyltransferases which require the activated form GDP-L-fucose (GDP-Fuc) as the donor substrate.

The formation of GDP-L-fucose occurs via two routes: a) a de novo synthesis route from GDP-α-D-mannose (this pathway), and b) a salvage pathway leading to the formation of UDP-Fuc from free L-fucopyranose (GDP-L-fucose biosynthesis II (from L-fucose)).

Key Notes on the Enzymes:

The de novo synthesis of GDP-Fuc from GDP-D-mannose (GDP-Man) comprises three catalytic steps: a 4,6-dehydration, a 3,5-epimerization, and a 4-reduction. The first reaction step is catalyzed by GDP-mannose 4,6-dehydratase, which involved the formation of the intermediate GDP-4-dehydro-α-D-rhamnose. In Arabidopsis thaliana, the MUR1 encodes a protein which was shown to possess this catalytic activity. In bacteria (Escherichia coli), fungi (Mortierella alpina), plants (Arabidopsis thaliana) and humans, the second and third reactions steps have been shown to be catalyzed by a single bifunctional polypeptide: GDP-fucose synthase [PMID 12881408, 9525924, 8910301, 20035716]. The coexpression of Arabidopsis thaliana MUR1 and GER1 (encoding for GDP-4-keto-6-deoxymannose-3,5-epimerase-4-reductase) genes in yeast cells led to the production of GDP-Fuc from GDP-Man [PMID 12881408].
